Hexose metabolism in Pipra filicauda

Class: Carbohydrate metabolism. Proteins placed by automatic annotation (unreviewed entries).

Member: aldose 1-epimerase (EC 5.1.3.3). Genes: GALM (A0A6J2FRJ5)
  alpha-D-glucose = beta-D-glucose [RHEA:10264]
  alpha-D-galactose = beta-D-galactose [RHEA:28675]
Member: hexokinase (EC 2.7.1.1); glucokinase (EC 2.7.1.2). Genes: LOC113987813 (A0A6J2GMP3), LOC113987812 (A0A6J2GNJ6), HKDC1 (A0A6J2J430)
  D-glucose + ATP = D-glucose 6-phosphate + ADP + H(+) [RHEA:17825]
  a D-hexose + ATP = a D-hexose 6-phosphate + ADP + H(+) [RHEA:22740]
Member: hexokinase (EC 2.7.1.1); glucokinase (EC 2.7.1.2). Genes: LOC113994885 (A0A6J2HSI3)
  D-glucose + ATP = D-glucose 6-phosphate + ADP + H(+) [RHEA:17825]
  a D-hexose + ATP = a D-hexose 6-phosphate + ADP + H(+) [RHEA:22740]
  D-fructose + ATP = D-fructose 6-phosphate + ADP + H(+) [RHEA:16125]
Member: hexokinase (EC 2.7.1.1); glucokinase (EC 2.7.1.2). Genes: HK3 (A0A6J2GGF8), GCK (A0A6J2HSZ0)
  D-glucose + ATP = D-glucose 6-phosphate + ADP + H(+) [RHEA:17825]
  a D-hexose + ATP = a D-hexose 6-phosphate + ADP + H(+) [RHEA:22740]
  D-fructose + ATP = D-fructose 6-phosphate + ADP + H(+) [RHEA:16125]
  D-mannose + ATP = D-mannose 6-phosphate + ADP + H(+) [RHEA:11028]
